AGORA2 Weissella koreensis KCTC 3621: Reactions with no subsystem
Organism: Weissella koreensis KCTC 3621
5 reactions and 7 genes.

- ADP [cytosol] + 4 H+ [extracellular space] + phosphate [cytosol] -> ATP [cytosol] + H2O [cytosol] + 3 H+ [cytosol]. ATP synthase (four protons for one ATP) (EC 3.6.3.14), encoded by JC2156_RS07380 and unknown genes and JC2156_RS07395 and JC2156_RS07385 and unknown gene and JC2156_RS07390 and JC2156_RS07375. MetaNetX MNXR81785.
- H+ + Menaquinone 8 + NADH -> Menaquinol 8 + NAD+ in the cytosol. NADH dehydrogenase (menaquinone-8 & 0 protons) (EC 1.6.5.3), encoded by JC2156_RS00500 or JC2156_RS08535. MetaNetX MNXR83428.
- H+ + NADH + Ubiquinone-8 -> NAD+ + Ubiquinol-8 in the cytosol. NADH dehydrogenase (ubiquinone-8 ) (EC 1.6.5.3), encoded by JC2156_RS08535 or JC2156_RS00500. MetaNetX MNXR83430.
- 2-Demethylmenaquinone 8 + H+ + NADH -> 2-Demethylmenaquinol 8 + NAD+ in the cytosol. NADH dehydrogenase (demethylmenaquinone-8 & 0 protons) (EC 1.6.5.3), encoded by JC2156_RS00500 or JC2156_RS08535. MetaNetX MNXR26765.
- 0.0030965 10-Formyltetrahydrofolate + 0.0030965 2-Demethylmenaquinone 8 + 0.0030965 5-Methyltetrahydrofolate + 0.0030965 acyl carrier protein + 0.025011 Peptidoglycan polymer (n subunits) + 0.0030965 Adenosylcobalamin + 0.42793 L-alanine + 0.0030965 S-Adenosyl-L-methionine + 0.2467 L-arginine + 0.20083 L-asparagine + 0.20083 L-aspartate + 40.1102 ATP + 0.0030965 calcium(2+) + 0.0030965 Chloride + 0.010648 cardiolipin (tetraoctadecanoyl, n-C18:0) + 0.010648 cardiolipin (14-methyl-hexadecanoyl, anteiso-C17) + 0.010648 cardiolipin (15-methyl-hexadecanoyl, iso-C17) + 0.0030965 CoA + 0.0030965 Co2+ + 0.084104 CTP + 0.0030965 Cu2+ + 0.076147 L-cysteine + 0.02067 dATP + 0.011376 dCTP + 0.011376 dGTP + DNA replication + 0.02067 dTTP + 0.0030965 FAD + 0.0030965 Fe2+ + 0.0030965 Fe3+ + 0.21909 L-glutamine + 0.21909 L-glutamate + 0.50987 Glycine + 0.001806 glycerol teichoic acid (n=45), linked, unsubstituted + 0.001806 glycerol teichoic acid (n=45), linked, D-ala substituted + 0.001806 glycerol teichoic acid (n=45), linked, glucose substituted + 0.0030965 Reduced glutathione + 0.13541 GTP + 35.5403 H2O + 0.079264 L-histidine + 0.2418 L-isoleucine + 0.0030965 potassium + 0.37539 L-leucine + 0.28544 L-lysine + 0.1278 L-methionine + 0.0030965 magnesium + 0.0030965 Mn2+ + 0.0030965 Menaquinone 8 + 0.0030965 NAD+ + 0.0030965 NADP+ + 0.010648 phosphatidylethanolamine (dioctadecanoyl, n-C18:0) + 0.010648 Phosphatidylethanolamine (14-methyl-hexadecanoyl, anteiso-C17) + 0.010648 Phosphatidylethanolamine (15-methyl-hexadecanoyl, iso-C17) + 0.010648 Phosphatidylglycerol (dioctadecanoyl, n-C18:0) + 0.010648 Phosphatidylglycerol (14-methyl-hexadecanoyl, anteiso-C17) + 0.010648 Phosphatidylglycerol (15-methyl-hexadecanoyl, iso-C17) + 0.15452 L-phenylalanine + 0.0030965 Protoheme + 0.18435 L-proline + Protein biosynthesis + 0.0030965 Putrescine + 0.0030965 Pyridoxal 5-phosphate + 0.0030965 Ubiquinone-8 + 0.0030965 Riboflavin + RNA transcription + 0.17946 L-serine + 0.0030965 Siroheme + 0.0030965 sulfate + 0.0030965 Spermidine + 0.001885 minor teichoic acid (acetylgalactosamine glucose phosphate, n=30) + 0.0030965 5,6,7,8-Tetrahydrofolate + 0.0030965 Thiamine diphosphate + 0.21107 L-threonine + 0.047202 L-tryptophan + 0.12068 L-tyrosine + 0.025011 Undecaprenyl diphosphate + 0.090832 UTP + 0.35223 L-valine + 0.0030965 Zinc -> 0.025011 Peptidoglycan polymer (n-1 subunits) + 40 ADP + 0.0030965 apoprotein + Produced biomass + 0.0030965 Cobinamide + 0.0030965 5,6-Dimethylbenzimidazole + 40 H+ + 39.9969 phosphate + 0.48461 Diphosphate in the cytosol. bio1, no gene assigned.